EMBL GEMs Sporomusa malonica DSM 5090, a genome-scale metabolic model of Sporomusa malonica DSM 5090: subsystems with one or two reactions
The model file names no subsystems; reactions are grouped by the subsystem or pathway that their identifiers have in BiGG, VMH, KEGG or MetaCyc, so a group may be only a fragment of its pathway.

1. R Propane 1 2 diol dehydratase
   (R)-Propane-1,2-diol → H2O + Propanal  (cytosol)
2. Methylmalonate-semialdehyde dehydrogenase (propanol), EC 1.2.1.87
   CoA + NAD+ + Propanal ⇌ H+ + NADH + Propanoyl-CoA  (cytosol)
   Genes: WP_084573793.1
Subsystem: 1 2 Propanediol Catabolism

1. Dehydrogluconokinase, EC 2.7.1.13
   ATP + 2 H+ + 2-Dehydro-D-gluconate → ADP + 6-Phospho-2-dehydro-D-gluconate  (cytosol)
   Genes: WP_084576300.1
2. Phosphogluconate 2 dehydrogenase, EC 1.1.1.43
   NADPH + 6-Phospho-2-dehydro-D-gluconate ⇌ 6-Phospho-D-gluconate + 2 H+ + NADP+  (cytosol)
   Genes: WP_084575788.1
Subsystem: Glycolysis

1. 3 Hydroxyacyl ACPCoA Transacylase
   (R)-3-Hydroxydodecanoyl-[acyl-carrier protein] + CoA ⇌ Acyl carrier protein + (R)-3-Hydroxydodecanoyl-CoA  (cytosol)
2. R  Hydroxyacyl CoANADP oxidoreductase
   3-Oxododecanoyl-CoA + H+ + NADPH ⇌ NADP+ + (R)-3-Hydroxydodecanoyl-CoA  (cytosol)
Subsystem: PHAs Metabolism

1. 3-oxoadipyl-CoA thiolase, EC 2.3.1.174
   CoA + 3-Oxoadipyl-CoA → Acetyl-CoA + Succinyl-CoA  (cytosol)
   Genes: WP_084577456.1
Subsystem: Benzoate degradation

1. Phosphoacetylglucosamine mutase, EC 5.4.2.3
   N-Acetyl-D-glucosamine 6-phosphate ⇌ N-Acetyl-D-glucosamine 1-phosphate  (cytosol)
   Genes: WP_084577107.1
Subsystem: Aminosugars metabolism

1. Acetolactate decarboxylase, EC 4.1.1.5
   (S)-2-Acetolactate + H+ → CO2 + R Acetoin  (cytosol)
   Genes: WP_084576011.1
Subsystem: Carbohydrate Metabolism

1. Adenylate kinase (d form)
   DAMP + DATP ⇌ 2 DADP  (cytosol)
   Genes: WP_084577077.1
Subsystem: Nucleotides

1. 4 amino 5 hydroxymethyl 2 methylpyrimidine synthetase
   5-amino-1-(5-phospho-D-ribosyl)imidazole + 2 H+ → 4-Amino-5-hydroxymethyl-2-methylpyrimidine + Glycolaldehyde + Phosphate  (cytosol)
   Genes: WP_084578052.1
Subsystem: Thiamine metabolism

1. Phosphoribosylaminoimidazole carboxylase, EC 4.1.1.21
   5-amino-1-(5-phospho-D-ribosyl)imidazole + CO2 ⇌ 5-amino-1-(5-phospho-D-ribosyl)imidazole-4-carboxylate + H+  (cytosol)
   Genes: WP_084577350.1 or (WP_084575633.1 and WP_084577350.1)
Subsystem: IMP Biosynthesis

1. D-alanine transaminase, EC 2.6.1.21
   2-Oxoglutarate + D-Alanine ⇌ D-Glutamate + Pyruvate  (cytosol)
   Genes: WP_084575779.1
Subsystem: Stickland Reaction

1. Aldehyde dehydrogenase (indole-3-acetaldehyde, NAD), EC 1.2.1.3
   H2O + NAD+ + Indole 3 acetaldehyde → 2 H+ + NADH + Indole 3 acetate  (cytosol)
2. Tryptophan transaminase, EC 2.6.1.27
   2-Oxoglutarate + L-Tryptophan ⇌ L-Glutamate + Indolepyruvate  (cytosol)
   Genes: WP_084573730.1 or WP_084574733.1 or WP_084574759.1 or WP_084574918.1 or WP_084575886.1 or WP_084576821.1 or WP_084577939.1
Subsystem: Tryptophan metabolism

1. Anthranilate synthase 2, EC 4.1.3.27
   Chorismate + Ammonium → Anthranilate + H+ + H2O + Pyruvate  (cytosol)
   Genes: WP_084575792.1 and WP_084575911.1
Subsystem: Phenylalanine, tyrosine and tryptophan biosynthesis

1. L-arginine transport via ABC system, EC 3.6.3.21
   ATP [cytosol] + H2O [cytosol] + L-Arginine [extracellular space] → ADP [cytosol] + L-Arginine [cytosol] + H+ [cytosol] + Phosphate [cytosol]
   Genes: WP_084573870.1 and WP_084574154.1 and WP_084577595.1
2. L-threonine transport via ABC system
   ATP [cytosol] + H2O [cytosol] + L-Threonine [extracellular space] → ADP [cytosol] + H+ [cytosol] + Phosphate [cytosol] + L-Threonine [cytosol]
   Genes: WP_084573654.1 and WP_084576709.1 and WP_084576711.1 and WP_084576713.1 and WP_084576830.1
Subsystem: ATP-driven transport

1. Arginase, EC 3.5.3.1
   L-Arginine + H2O → Ornithine + Urea  (cytosol)
   Genes: WP_084575591.1
Subsystem: Urea cycle/amino group metabolism

1. Betaine-aldehyde dehydrogenase, EC 1.2.1.8
   Betaine aldehyde + H2O + NAD+ → Glycine betaine + 2 H+ + NADH  (cytosol)
2. Glycine-cleavage complex, EC 1.4.4.2
   Glycine + H+ + Lipoylprotein → CO2 + S Aminomethyldihydrolipoylprotein  (cytosol)
   Genes: WP_084576337.1 and WP_084576341.1 and WP_084576397.1 and WP_084578109.1
Subsystem: Glycine, serine and threonine metabolism

1. Choline dehydrogenase, EC 1.1.1.1
   Choline + NAD+ → Betaine aldehyde + H+ + NADH  (cytosol)
   Genes: WP_084575846.1
Subsystem: Other Amino Acid Metabolism

1. Cyanophycinase
   2 H2O + Cyanophycin (multi-Larginyl-poli [L--aspartic acid]) polimer (n+2) → L-Arginine + L-Aspartate + Cyanophycin (multi-Larginyl-poli [L--aspartic acid]) polimer (n)  (cytosol)
   Genes: WP_084575694.1
2. Cyanophycin sinthetase
   L-Arginine + L-Aspartate + 2 ATP + Cyanophycin (multi-Larginyl-poli [L--aspartic acid]) polimer (n) → 2 ADP + 2 H+ + 2 Phosphate + Cyanophycin (multi-Larginyl-poli [L--aspartic acid]) polimer (n+2)  (cytosol)
   Genes: WP_084575695.1
Subsystem: cyanophycin metabolism

1. Dihydroneopterin aldolase
   Dihydroneopterin → Glycolaldehyde + 2 Amino 4 hydroxy 6 hydroxymethyl 7 8 dihydropteridine  (cytosol)
   Genes: WP_084575444.1
Subsystem: Folate biosynthesis

1. GTP cyclohydrolase II
   GTP + 3 H2O → Formate + 2 H+ + Diphosphate + 2 5 Diamino 6 hydroxy 4 5 phosphoribosylamino pyrimidine  (cytosol)
   Genes: WP_084574996.1
2. Diaminohydroxyphosphoribosylaminopyrimidine deaminase
   H+ + H2O + 2 5 Diamino 6 hydroxy 4 5 phosphoribosylamino pyrimidine → 5-Amino-6-(5'-phosphoribosylamino)uracil + Ammonium  (cytosol)
   Genes: WP_084574998.1
Subsystem: Riboflavin metabolism

1. FAO10
   ATP + 9 CoA + 7 FAD + 8 H2O + 8 NAD+ + Octadecenoate (n-C18:1) → 9 Acetyl-CoA + AMP + 7 FADH2 + 8 H+ + 8 NADH + Diphosphate  (cytosol)
Subsystem: Fatty Acid Metabolism

1. Formate dehydrogenase, EC 1.2.1.2
   Formate + NAD+ → CO2 + NADH  (cytosol)
   Genes: WP_084576221.1 and WP_084577120.1
Subsystem: Methane metabolism

1. FmnRD dependent monooxygenase  methanesulfonate
   Methanesulfonate + O2 + Flavin mononucleotide reduced → Formaldehyde + FMN + H+ + H2O + Sulfite  (cytosol)
Subsystem: Phosphate and sulfur

1. Ferredoxin---NADP+ reductase, EC 1.18.1.2
   H+ + NADP+ + 2 Reduced ferredoxin ⇌ NADPH + 2 Oxidized ferredoxin  (cytosol)
2. Mehler reaction, EC 1.6.3.2
   H+ + NADPH + 0.5 O2 → H2O + NADP+  (cytosol)
   Genes: WP_084575877.1
Subsystem: Photosynthesis

1. D-galactarte transport via proton symport, reversible
   D-Galactarate [extracellular space] + H+ [extracellular space] ⇌ D-Galactarate [cytosol] + H+ [cytosol]
   Genes: WP_084573688.1
2. D-glucarate transport via proton symport, reversible
   D-Glucarate [extracellular space] + H+ [extracellular space] ⇌ D-Glucarate [cytosol] + H+ [cytosol]
   Genes: WP_084573688.1 or WP_084576944.1
Subsystem: Putative Transporters

1. Galactose 1 phosphate uridylyltransferase, EC 2.7.7.64
   Alpha-D-Galactose 1-phosphate + H+ + UTP ⇌ Diphosphate + UDPgalactose  (cytosol)
   Genes: WP_084575945.1 or WP_084576580.1
Subsystem: Galactose metabolism

1. Glycine cleavage complex, EC 2.1.2.10
   5,6,7,8-Tetrahydrofolate + S Aminomethyldihydrolipoylprotein → 5,10-Methylenetetrahydrofolate + Ammonium + Dihydrolipolprotein  (cytosol)
   Genes: WP_084576335.1 or (WP_084574503.1 and WP_084576336.1)
Subsystem: One carbon pool by folate

1. Glycolate oxidase, EC 1.1.3.15
   Glycolate + O2 → Glyoxylate + Hydrogen peroxide  (cytosol)
   Genes: WP_084576131.1 or WP_084578079.1
2. Serine-glyoxilate aminotransferase, EC 2.6.1.45
   Glyoxylate + L-Serine ⇌ Glycine + Hydroxypyruvate  (cytosol)
   Genes: WP_084577279.1
Subsystem: Glyoxylate and dicarboxylate metabolism

1. Hydroxylamine reductase, EC 1.7.99.1
   2 H+ + NADH + Hydroxylamine → H2O + NAD+ + Ammonium  (cytosol)
   Genes: WP_084576947.1
Subsystem: Nitrite metabolism

1. 2-hydroxyhepta-2,4-diene-1,7-dioate isomerase
   2-Hydroxyhepta-2-4-dienedioate ⇌ 2-Oxohept-3-ene-1,7-dioate  (cytosol)
   Genes: WP_084577121.1
2. 2-oxo-hept-3-ene-1,7-dioate hydratase, EC 4.2.1.-
   H2O + 2-Oxohept-3-ene-1,7-dioate → 2,4-Dihydroxyhept-2-enedioate  (cytosol)
   Genes: WP_084576673.1
Subsystem: Tyrosine metabolism

1. Hydroxymethylglutaryl-CoA lyase, EC 4.1.3.4
   Hydroxymethylglutaryl CoA → Acetoacetate + Acetyl-CoA  (cytosol)
   Genes: WP_084573691.1
Subsystem: Terpenoid backbone biosynthesis

1. Isocitrate dehydrogenase (NAD), EC 1.1.1.41
   Isocitrate + NAD+ ⇌ 2-Oxoglutarate + CO2 + NADH  (cytosol)
   Genes: WP_084573566.1
Subsystem: Citrate cycle (TCA cycle)

1. B-ketoacyl synthetase (n-C18:1)
   Acetyl-CoA + 22 H+ + 8 Malonyl-CoA + 15 NADPH → 8 CO2 + 9 CoA + 7 H2O + 15 NADP+ + Octadecenoate (n-C18:1)  (cytosol)
   Genes: WP_084574942.1 and WP_084575466.1
2. B-ketoacyl synthetase (n-C16:1)
   Acetyl-CoA + 19 H+ + 7 Malonyl-CoA + 13 NADPH → 7 CO2 + 8 CoA + 6 H2O + Hexadecenoate (n-C16:1) + 13 NADP+  (cytosol)
   Genes: WP_084574942.1 and WP_084575466.1
Subsystem: Fatty acid synthesis

1. B-ketoacyl synthetase (palmitate, n-C16:0), EC 2.3.1.85
   Acetyl-CoA + 20 H+ + 7 Malonyl-CoA + 14 NADPH → 7 CO2 + 8 CoA + 6 H2O + Hexadecanoate (n-C16:0) + 14 NADP+  (cytosol)
   Genes: WP_084574942.1 and WP_084575466.1
Subsystem: Fatty acid elongation

1. Alpha glucosidase, EC 3.2.1.20
   H2O + Maltose → 2 D-Glucose  (cytosol)
   Genes: WP_084576970.1
Subsystem: Starch and sucrose metabolism

1. Mannose 1 phosphate guanylyltransferase, EC 2.7.7.13
   GTP + H+ + D-Mannose 1-phosphate → GDP-D-mannose + Diphosphate  (cytosol)
   Genes: WP_084574082.1
Subsystem: Fructose and mannose metabolism

1. NAPRTase, EC 2.4.2.11
   H+ + Nicotinate + 5-Phospho-alpha-D-ribose 1-diphosphate → Nicotinate D-ribonucleotide + Diphosphate  (cytosol)
   Genes: WP_084575446.1
Subsystem: Nicotinate and nicotinamide metabolism

1. Ammomnium proton dissociation
   H+ + Ammonia ⇌ Ammonium  (cytosol)
   Genes: none (spontaneous)
Subsystem: Other

1. Nucleoside-triphosphatase (ATP), EC 3.6.4.9
   ATP + H2O → ADP + H+ + Phosphate  (cytosol)
   Genes: WP_084575000.1 or WP_084576416.1 or WP_084576871.1 or WP_084577551.1
2. ATP maintenance requirement, EC 3.6.1.15, 3.6.1.3, 3.6.1.5
   ATP + H2O → ADP + H+ + Phosphate  (cytosol)
   Genes: none (spontaneous)
Subsystem: Biomass and maintenance functions

1. Nitrite Reductase (hydroxylamine forming)
   5 H+ + Nitrite + 2 Ferredoxin (reduced form 4:2) → H2O + 2 Ferredoxin (oxidized form 4:2) + Hydroxylamine  (cytosol)
   Genes: WP_084573881.1 and WP_084573882.1 and WP_084573883.1
Subsystem: Nitrate Reduction Pathway

1. Propionyl-CoA carboxylase, EC 6.4.1.3
   ATP + Bicarbonate + Propanoyl-CoA → ADP + H+ + (S)-Methylmalonyl-CoA + Phosphate  (cytosol)
   Genes: WP_084576192.1 and WP_084576194.1
Subsystem: Propanoate metabolism

1. Polyphosphate kinase
   ATP + Diphosphate → ADP + Inorganic triphosphate  (cytosol)
   Genes: WP_084575968.1 or WP_084577910.1
2. Polyphosphate kinase
   ATP + Phosphate → ADP + Diphosphate  (cytosol)
   Genes: WP_084575968.1
Subsystem: Respiration

1. Phosphoribosylaminoimidazole synthetase, EC 6.3.3.1
   ATP + 2-(Formamido)-N1-(5-phospho-D-ribosyl)acetamidine → ADP + 5-amino-1-(5-phospho-D-ribosyl)imidazole + H+ + Phosphate  (cytosol)
   Genes: WP_084577347.1
Subsystem: Nucleotides and nucleic acids

1. Raffinose hydrolyzing enzyme, EC 3.2.1.26
   H2O + Raffinose → D-Fructose + Melibiose  (cytosol)
   Genes: WP_084577678.1
Subsystem: Raffinose Metabolism

1. Raffinose hydrolase, EC 3.2.1.26
   H2O + Raffinose → D-Fructose + Melibiose  (periplasm)
   Genes: WP_084577678.1
Subsystem: Alternate Carbon source

1. Succinate transport via ABC system
   ATP [cytosol] + H2O [cytosol] + Succinate [extracellular space] → ADP [cytosol] + H+ [cytosol] + Phosphate [cytosol] + Succinate [cytosol]
   Genes: WP_084577834.1
Subsystem: SUCC transport

1. Succinate:fumarate antiporter
   Succinate [cytosol] + Fumarate [extracellular space] ⇌ Fumarate [cytosol] + Succinate [extracellular space]
   Genes: WP_084574898.1
Subsystem: FUM transport

1. Sucrose transport in via ABC transport
   ATP [cytosol] + H2O [cytosol] + Sucrose [extracellular space] → ADP [cytosol] + H+ [cytosol] + Phosphate [cytosol] + Sucrose [cytosol]
Subsystem: SUC transport

1. DTDP-4-dehydrorhamnose reductase, EC 1.1.1.133
   DTDP-L-rhamnose + NADP+ ⇌ DTDP-4-dehydro-6-deoxy-L-mannose + H+ + NADPH  (cytosol)
   Genes: WP_084578243.1
Subsystem: Lipopolysaccharide biosynthesis

1. Hydrogen peroxide reductase (thioredoxin), EC 1.11.1.16
   Hydrogen peroxide + Reduced thioredoxin → 2 H2O + Oxidized thioredoxin  (cytosol)
   Genes: WP_084573764.1 and WP_084575780.1
Subsystem: Cofactor and Prosthetic Group Metabolism

1. UDP-N-acetyl-D-glucosamine 2-epimerase (Hydrolysis), EC 5.1.3.7
   H2O + UDP-N-acetyl-D-glucosamine → N-Acetyl-D-mannosamine + H+ + UDP  (cytosol)
   Genes: WP_084573988.1 or WP_084574085.1
Subsystem: Aminosugar metabolism